Clusters of the STRING functional association network
Organism: Streptomyces coelicolor A3(2)

Dihydrofolate reductase activity, and Protein of unknown function DUF998: SCO0416, SCO0417, SCO0418, SCO0419, SCO7627
Ribosomal subunit: SCO1505, SCO1598, SCO1599, SCO2563, SCO2596, SCO2597, SCO3906, SCO4649, SCO4652, SCO4653, SCO4654, SCO4659, SCO4701, SCO4702, SCO4703, SCO4704, SCO4705, SCO4706, SCO4707, SCO4708, SCO4709, SCO4710, SCO4711, SCO4712, SCO4713, SCO4714, SCO4715, SCO4716, SCO4717, SCO4718, SCO4719, SCO4720, SCO4721, SCO4725, SCO4727, SCO4728, SCO4729, SCO4730, SCO4734, SCO4735, SCO5591, SCO5595, SCO5624, SCO5736
Toxin-antitoxin system, and IrrE N-terminal-like domain: SCO2235, SCO2236, SCO2237, SCO3537, SCO3538
rRNA-binding: SCO1505, SCO4701, SCO4703, SCO4704, SCO4706, SCO4707, SCO4708, SCO4709, SCO4710, SCO4711, SCO4712, SCO4713, SCO4714, SCO4715, SCO4716, SCO4717, SCO4718, SCO4719, SCO4720, SCO4721, SCO4725, SCO4727, SCO4730
Mixed, incl. Protein of unknown function DUF2975, and Serine esterase: SCO0143, SCO0144, SCO0145, SCO0147, SCO0148, SCO0149, SCO0150, SCO7509, SCO7512, SCO7513, SCO7514, SCO7515, SCO7517
Cytosolic large ribosomal subunit, and rRNA-binding: SCO4703, SCO4704, SCO4707, SCO4709, SCO4710, SCO4712, SCO4713, SCO4714, SCO4717, SCO4718, SCO4719, SCO4720, SCO4721, SCO4730
Mixed, incl. Protein of unknown function DUF2975, and Alpha/beta hydrolase fold-1: SCO0143, SCO0144, SCO0145, SCO0147, SCO0148, SCO7514
Mixed, incl. Serine esterase, and Uncharacterised conserved protein UCP012666: SCO7509, SCO7512, SCO7513, SCO7515, SCO7517
Cytosolic large ribosomal subunit, and rRNA-binding: SCO4703, SCO4704, SCO4710, SCO4713, SCO4714, SCO4718, SCO4720
Mixed, incl. Transcription regulator HTH, LysR, and Protein tyrosine phosphatase activity: SCO0089, SCO0261, SCO0262, SCO0298, SCO0589, SCO0590, SCO0591, SCO0889, SCO0927, SCO1358, SCO1616, SCO1617, SCO2644, SCO2734, SCO2757, SCO2840, SCO3435, SCO3773, SCO3917, SCO3919, SCO3921, SCO3922, SCO3923, SCO3924, SCO3925, SCO4024, SCO4482, SCO4483, SCO4484, SCO4763, SCO4764, SCO4765, SCO4766, SCO5363, SCO5914, SCO6761, SCO6772, SCO6773, SCO6774, SCO6776, SCO6801, SCO7025, SCO7270, SCO7272, SCO7273, SCO7431, SCO7432, SCO7433, SCO7537, SCO7538, SCO7640, SCO7641, SCO7642, SCO7643
Transcription regulator HTH, LysR, and Peptidase M7, snapalysin: SCO0089, SCO0261, SCO0262, SCO0298, SCO0589, SCO0590, SCO0591, SCO0889, SCO0927, SCO1358, SCO1616, SCO1617, SCO2644, SCO2734, SCO2757, SCO2840, SCO3435, SCO3773, SCO4482, SCO4483, SCO4484, SCO5914, SCO6801, SCO7025, SCO7270, SCO7272, SCO7273, SCO7431, SCO7432, SCO7433, SCO7537, SCO7538, SCO7640, SCO7641, SCO7642, SCO7643
Transcription regulator HTH, LysR, and Peptidase M7, snapalysin: SCO0089, SCO0261, SCO0262, SCO0298, SCO0589, SCO0590, SCO0591, SCO0889, SCO0927, SCO1358, SCO1616, SCO1617, SCO2644, SCO2734, SCO2757, SCO2840, SCO3435, SCO3773, SCO4482, SCO4483, SCO4484, SCO5914, SCO6801, SCO7025, SCO7270, SCO7431, SCO7432, SCO7433, SCO7537, SCO7538
Transcription regulator HTH, LysR, and Peptidase M7, snapalysin: SCO0089, SCO0261, SCO0262, SCO0298, SCO0889, SCO0927, SCO1358, SCO1616, SCO1617, SCO2644, SCO2734, SCO2757, SCO2840, SCO3435, SCO3773, SCO5914, SCO6801, SCO7025, SCO7270, SCO7431, SCO7432, SCO7433, SCO7537, SCO7538
Transcription regulator HTH, LysR: SCO0089, SCO0298, SCO0889, SCO0927, SCO1358, SCO1616, SCO1617, SCO2644, SCO2734, SCO2757, SCO2840, SCO3435, SCO3773, SCO5914, SCO6801, SCO7025, SCO7270, SCO7537, SCO7538
Transcription regulator HTH, LysR: SCO0089, SCO0298, SCO0889, SCO0927, SCO1358, SCO2644, SCO2734, SCO2757, SCO2840, SCO3773, SCO5914, SCO6801, SCO7025, SCO7270
Transcription regulator HTH, LysR: SCO0927, SCO2644, SCO2757, SCO3773, SCO7025, SCO7270
Transcription regulator HTH, LysR: SCO0089, SCO0298, SCO1358, SCO2840, SCO6801
Lysine biosynthesis: SCO0315, SCO0420, SCO1889, SCO1912, SCO1916, SCO2640, SCO3614, SCO3615, SCO3658, SCO5139, SCO5353, SCO5354, SCO5355, SCO5356, SCO5739, SCO5744, SCO5793, SCO6438
Mixed, incl. 6-phosphogluconate dehydrogenase, NADP-binding, and SnoaL-like domain: SCO7272, SCO7273, SCO7640, SCO7641, SCO7642, SCO7643
Mixed, incl. Protein tyrosine phosphatase activity, and Mycobacterial 4 TMS phage holin, superfamily IV: SCO3917, SCO3919, SCO3921, SCO3922, SCO3923, SCO3924, SCO3925, SCO4024, SCO5363, SCO6761, SCO6772, SCO6773, SCO6774, SCO6776
Mixed, incl. N-acylphosphatidylethanolamine-specific phospholipase D activity, and Lysin motif: SCO4024, SCO6761, SCO6773, SCO6774, SCO6776
Mixed, incl. Mycobacterial 4 TMS phage holin, superfamily IV, and IclR helix-turn-helix domain: SCO3917, SCO3919, SCO3922, SCO3923, SCO3924, SCO3925
Mixed, incl. Aldo/keto reductase family, and Uracil catabolic process: SCO0102, SCO0104, SCO0445, SCO0446, SCO0447, SCO0748, SCO0769, SCO0770, SCO0771, SCO0772, SCO2938, SCO4339, SCO4353, SCO4941, SCO4942, SCO4943, SCO5508, SCO5509, SCO5510, SCO6458, SCO6551, SCO6555, SCO6556, SCO7356, SCO7357, SCO7454, SCO7455, SCO7654, SCO7655, SCO7656, SCP1.87c, SCP1.88c, SCP1.89c, SCP1.90c, SCP1.91c, SCP1.92
Mixed, incl. Aldo/keto reductase family, and Uracil catabolic process: SCO0102, SCO0104, SCO0445, SCO0446, SCO0447, SCO0748, SCO0769, SCO0770, SCO0771, SCO0772, SCO2938, SCO4339, SCO4353, SCO4941, SCO4942, SCO4943, SCO5508, SCO5509, SCO5510, SCO6458, SCO6551, SCO6555, SCO6556, SCO7356, SCO7357, SCO7454, SCO7455, SCO7654, SCO7655, SCO7656
Mixed, incl. Aldo/keto reductase family, and Uracil catabolic process: SCO0445, SCO0446, SCO0447, SCO0748, SCO2938, SCO4339, SCO4353, SCO4941, SCO4942, SCO4943, SCO5508, SCO5509, SCO5510, SCO6458, SCO6551, SCO6555, SCO6556, SCO7356, SCO7357, SCO7454, SCO7455, SCO7654, SCO7655, SCO7656
Aldo/keto reductase family, and 2-5 RNA ligase superfamily: SCO2938, SCO4339, SCO4353, SCO5508, SCO5509, SCO5510, SCO7356, SCO7357, SCO7654, SCO7655, SCO7656
Mixed, incl. Aldo/keto reductase, conserved site, and TauD/TfdA-like domain: SCO2938, SCO4339, SCO4353, SCO7356, SCO7357
Mixed, incl. Aldo/keto reductase, conserved site, and Sodium Bile acid symporter family: SCO0445, SCO0446, SCO0447, SCO0748, SCO6551, SCO6555, SCO6556
Mixed, incl. Pantothenate catabolic process, and Domain of unknown function (DUF4440): SCO0102, SCO0104, SCO0769, SCO0770, SCO0771, SCO0772
Mixed, incl. Toxin-antitoxin complex, and FAD dependent oxidoreductase: SCP1.87c, SCP1.88c, SCP1.89c, SCP1.90c, SCP1.91c
Mixed, incl. Major facilitator superfamily domain, and Hedgehog signalling/DD-peptidase zinc-binding domain superfamily: SCO0375, SCO0376, SCO0543, SCO0544, SCO0680, SCO1194, SCO1396, SCO1751, SCO2309, SCO2310, SCO2328, SCO2344, SCO2470, SCO2471, SCO2472, SCO2498, SCO2501, SCO2502, SCO2854, SCO3199, SCO3200, SCO3206, SCO3445, SCO3447, SCO3448, SCO3449, SCO3450, SCO3648, SCO3734, SCO3735, SCO3736, SCO3737, SCO3738, SCO3771, SCO3772, SCO3849, SCO3850, SCO3852, SCO3853, SCO3854, SCO5467, SCO5516, SCO5517, SCO5810, SCO5950, SCO6553, SCO6554, SCO6822, SCO6823, SCO6970, SCO6972, SCO7346, SCP1.44, SCP1.45, mmr, SCP1.309c, SCP1.310c
Mixed, incl. Hedgehog signalling/DD-peptidase zinc-binding domain superfamily, and Sortase domain: SCO0543, SCO0544, SCO1396, SCO2328, SCO2470, SCO2471, SCO2472, SCO3206, SCO3445, SCO3447, SCO3448, SCO3449, SCO3450, SCO3734, SCO3735, SCO3736, SCO3737, SCO3738, SCO3771, SCO3772, SCO3849, SCO3850, SCO3852, SCO3853, SCO3854, SCO5467, SCO5516, SCO5517, SCO5950
Mixed, incl. Hedgehog signalling/DD-peptidase zinc-binding domain superfamily, and Sortase domain: SCO0543, SCO0544, SCO1396, SCO2328, SCO2470, SCO2471, SCO2472, SCO3206, SCO3734, SCO3735, SCO3736, SCO3737, SCO3738, SCO3771, SCO3772, SCO3849, SCO3850, SCO3852, SCO3853, SCO3854, SCO5467, SCO5516, SCO5517, SCO5950
Mixed, incl. Hedgehog signalling/DD-peptidase zinc-binding domain superfamily, and CHAD domain: SCO0543, SCO0544, SCO1396, SCO2328, SCO3206, SCO3771, SCO3772, SCO5467, SCO5516, SCO5517, SCO5950
Hedgehog signalling/DD-peptidase zinc-binding domain superfamily, and Sugar transporter, conserved site: SCO1396, SCO2328, SCO3206, SCO5467, SCO5950
Mixed, incl. Sortase domain, and Protein of unknown function DUF881: SCO3734, SCO3735, SCO3736, SCO3737, SCO3738, SCO3849, SCO3850, SCO3852, SCO3853, SCO3854
Sortase E, and Protein of unknown function DUF881: SCO3849, SCO3850, SCO3852, SCO3853, SCO3854
Mixed, incl. Sortase F, and Glutathione metabolic process: SCO3734, SCO3735, SCO3736, SCO3737, SCO3738
Threonine biosynthesis, and Schiff base-forming aldolase, active site: SCO0420, SCO1889, SCO1912, SCO2640, SCO3614, SCO3615, SCO5354, SCO5355, SCO5356, SCO5739, SCO5744
Mixed, incl. Crp-type HTH domain, and RNA polymerase sigma factor 70, ECF, conserved site: SCO3445, SCO3447, SCO3448, SCO3449, SCO3450
